Organism: Vanilla planifolia
Source: MapMan bin assignment (PLAZA 5.0)

Genes assigned to this bin (1):
- HPP92_020480

MapMan bin: Chromatin organisation > post-translational histone modification > histone deacetylation > HD1 histone deacetylase family > class-I histone deacetylase activities > HDA9-PWR deacetylation complex > component HOS15
Identifier: 12.3.2.1.1.1.3
Parent bin: Chromatin organisation > post-translational histone modification > histone deacetylation > HD1 histone deacetylase family > class-I histone deacetylase activities > HDA9-PWR deacetylation complex
